# Cell wall organisation > pectin > modification and degradation > polygalacturonase activities > polygalacturonase (QRT3)

Organism: Triticum aestivum
Source: MapMan bin assignment (PLAZA 5.0)

Genes assigned to this bin (3):
- LOC123046460 (polygalacturonase QRT3)
- LOC123054309 (polygalacturonase QRT3)
- LOC123190195 (polygalacturonase QRT3)

Identifier: 21.3.5.1.2
Parent bin: Cell wall organisation > pectin > modification and degradation > polygalacturonase activities
